Organism: Zostera marina
Source: MapMan bin assignment (PLAZA 5.0)

Genes assigned to this bin (3):
- Zosma01g25560
- Zosma02g00360
- Zosma02g00380

MapMan bin: Lipid metabolism > phytosterol biosynthesis > phytosterol C4-demethylation complex > methylsterol monooxygenase component SMO2
Identifier: 5.5.2.2
Parent bin: Lipid metabolism > phytosterol biosynthesis > phytosterol C4-demethylation complex
